Pathway: Mineral absorption - Herpailurus yagouaroundi (jaguarundi)
KEGG pathway pyu04978
Organism: Herpailurus yagouaroundi (jaguarundi) (Eukaryotes > Animals > Mammals > Carnivora)
Genes are placed on KEGG's reference pathway by orthology. The organism may not use every step.
Class: Organismal Systems > Digestive system

## Interactions and regulation (reference wiring, genes placed by orthology)
* Key: -> activation, -| inhibition, => induced expression, =| repressed expression, --- binding, -+- dissociation, ..> indirect effect, -/- lost interaction, ... state change.
* Calcitriol --- VDR
* VDR => SLC34A1/SLC34A3/SLC34A2; TRPV6; S100G; ATP2B4 group (ATP2B4, ATP2B3, ATP2B1, ATP2B2); SLC8A2/SLC8A3/SLC8A1
* Calcium cation --- S100G
* S100G -+- Calcium cation
* Copper --- 121026383 [MT1_2]/121026407 [MT1_2]/121045337 [MT1_2]
* 121026383 [MT1_2]/121026407 [MT1_2]/121045337 [MT1_2] --- Zinc cation
* SLC40A1 --- HEPH/HEPHL1
* Fe3+ --- 121033694 [TF]/121033695 [TF]
* Copper --- ATOX1/121044074 [ATOX1]

## Genes
* HMOX1 (121040433): heme oxygenase 1 [K00510; EC 1.14.14.18]
* 121024150: ferritin heavy chain-like [K00522; EC 1.16.3.1]
* 121025973: ferritin heavy chain-like [K00522; EC 1.16.3.1]
* 121025975: ferritin heavy chain-like [K00522; EC 1.16.3.1]
* 121026148: ferritin heavy chain-like [K00522; EC 1.16.3.1]
* 121026149: ferritin heavy chain-like [K00522; EC 1.16.3.1]
* FTH1 (121043310): ferritin heavy chain [K00522; EC 1.16.3.1]
* FXYD2 (121035451): sodium/potassium-transporting ATPase subunit gamma-like isoform X1 [K01538]
* 121015507: sodium/potassium-transporting ATPase subunit alpha-2 [K01539; EC 7.2.2.13]
* 121015508: sodium/potassium-transporting ATPase subunit alpha-4 [K01539; EC 7.2.2.13]
* ATP1A1 (121027760): sodium/potassium-transporting ATPase subunit alpha-1 [K01539; EC 7.2.2.13]
* ATP1B1 (121015055): sodium/potassium-transporting ATPase subunit beta-1 [K01540]
* ATP1B2 (121015983): sodium/potassium-transporting ATPase subunit beta-2 isoform X1 [K01540]
* ATP1B4 (121025392): protein ATP1B4 isoform X1 [K01540]
* ATP1B3 (121033760): sodium/potassium-transporting ATPase subunit beta-3 [K01540]
* TRPV6 (121028194): transient receptor potential cation channel subfamily V member 6 [K04975]
* TRPM6 (121013620): transient receptor potential cation channel subfamily M member 6 [K04981; EC 2.7.11.1]
* TRPM7 (121041692): transient receptor potential cation channel subfamily M member 7 isoform X1 [K04982; EC 2.7.11.1]
* CLCN2 (121034080): chloride channel 2 [K05011]
* SLC6A19 (121040751): sodium-dependent neutral amino acid transporter B(0)AT1 [K05334]
* SLC8A2 (121018685): sodium/calcium exchanger 2 isoform X1 [K05849]
* SLC8A3 (121031984): sodium/calcium exchanger 3 isoform X1 [K05849]
* SLC8A1 (121044375): sodium/calcium exchanger 1 isoform X1 [K05849]
* ATP2B4 (121021567): plasma membrane calcium-transporting ATPase 4 isoform X1 [K05850; EC 7.2.2.10]
* ATP2B3 (121025071): plasma membrane calcium-transporting ATPase 3 [K05850; EC 7.2.2.10]
* ATP2B1 (121040647): plasma membrane calcium-transporting ATPase 1 isoform X1 [K05850; EC 7.2.2.10]
* ATP2B2 (121041261): plasma membrane calcium-transporting ATPase 2 isoform X1 [K05850; EC 7.2.2.10]
* 121044074: copper chaperone [K07213]
* ATOX1 (121045415): copper chaperone [K07213]
* CYBRD1 (121030690): cytochrome b reductase 1 [K08370; EC 7.2.1.3]
* VDR (121038664): vitamin D3 receptor isoform X1 [K08539]
* SLC9A3 (121021775): sodium/hydrogen exchanger 3 isoform X1 [K12040]
* 121011458: ferritin light chain-like [K13625]
* FTL (121018752): ferritin light chain [K13625]
* 121022305: uncharacterized protein LOC121022305 [K13625]
* 121029185: ferritin light chain-like [K13625]
* 121033556: ferritin light chain-like [K13625]
* SLC26A3 (121028892): chloride anion exchanger [K14078]
* 121010141: sodium/glucose cotransporter 1-like [K14158]
* SLC5A1 (121022583): sodium/glucose cotransporter 1 [K14158]
* SLC46A1 (121017186): proton-coupled folate transporter [K14613]
* SLC34A1 (121011706): sodium-dependent phosphate transport protein 2A isoform X1 [K14683]
* SLC34A3 (121020239): sodium-dependent phosphate transport protein 2C isoform X1 [K14683]
* SLC34A2 (121037275): sodium-dependent phosphate transport protein 2B [K14683]
* SLC40A1 (121030819): solute carrier family 40 member 1 [K14685]
* SLC31A1 (121034348): high affinity copper uptake protein 1 [K14686]
* SLC30A1 (121011745): zinc transporter 1 [K14688]
* SLC26A9 (121021631): solute carrier family 26 member 9 [K14706]
* SLC39A4 (121043142): zinc transporter ZIP4 [K14710]
* S100G (121025669): protein S100-G [K14734]
* HEPH (121024783): hephaestin isoform X1 [K14735; EC 1.16.3.1]
* HEPHL1 (121039427): ferroxidase HEPHL1 [K14735; EC 1.16.3.1]
* 121033694: serotransferrin-like [K14736]
* 121033695: inhibitor of carbonic anhydrase-like [K14736]
* STEAP1 (121027993): metalloreductase STEAP1 isoform X1 [K14737; EC 1.16.1.-]
* STEAP2 (121027989): metalloreductase STEAP2 [K14738; EC 1.16.1.-]
* 121026383: metallothionein-2 [K14739]
* 121026407: metallothionein-2 [K14739]
* 121045337: metallothionein-1 [K14739]
* ATP7B (121012903): P-type Cu+ transporter [K17686; EC 7.2.2.8]
* ATP7A (121025362): P-type Cu+ transporter [K17686; EC 7.2.2.8]
* SLC11A2 (121038575): natural resistance-associated macrophage protein 2 isoform X1 [K21398]
* HMOX2 (121019586): heme oxygenase 2 [K21418; EC 1.14.14.18]
